A KEGG organism pathway
Organism: Leishmania major (Eukaryotes > Protists > Euglenozoa > Kinetoplasts)
The steps and any description are KEGG's general ones. This genome's genes are matched to them by orthology.

Interactions and regulation (reference wiring, genes placed by orthology)
- Key: -> activation, -| inhibition, => induced expression, =| repressed expression, --- binding, -+- dissociation, ..> indirect effect, -/- lost interaction, ... state change.
- the complex of LMJF_22_1110 [DYNC1H]/LMJF_27_1750 [DYNC2H]/LMJF_34_4160 [DYNC2H] + RAB7 --- the complex of LMJF_13_0280 [TUBA] group (LMJF_13_0280 [TUBA], LMJF_13_0290 [TUBA], LMJF_13_0300 [TUBA], LMJF_13_0310 [TUBA], LMJF_13_0320 [TUBA], LMJF_13_0330 [TUBA], LMJF_13_0340 [TUBA], LMJF_13_0350 [TUBA], LMJF_13_0360 [TUBA], LMJF_13_0370 [TUBA], LMJF_13_0380 [TUBA], LMJF_13_0390 [TUBA]) + LMJF_08_1230 [TUBB] group (LMJF_08_1230 [TUBB], LMJF_21_1860 [TUBB], LMJF_33_0792 [TUBB], LMJF_33_0794 [TUBB], LMJF_33_0796 [TUBB], LMJF_33_0798 [TUBB], LMJF_33_0800 [TUBB], LMJF_33_0802 [TUBB], LMJF_33_0804 [TUBB], LMJF_33_0806 [TUBB], LMJF_33_0808 [TUBB], LMJF_33_0810 [TUBB], LMJF_33_0812 [TUBB], LMJF_33_0814 [TUBB], LMJF_33_0816 [TUBB], LMJF_33_0818 [TUBB], LMJF_33_0819 [TUBB], LMJF_33_0820 [TUBB])
- LMJF_13_0280 [TUBA] group --- LMJF_08_1230 [TUBB] group

Genes
- LMJF_05_1140: vacuolar ATPase subunit-like protein [K02146]
- LMJF_08_1230: beta tubulin [K07375]
- LMJF_11_1050: putative pretranslocation protein,alpha subunit [K10956]
- LMJF_12_0520: putative vacuolar ATP synthase subunit [K02151]
- LMJF_13_0280: alpha tubulin [K07374]
- LMJF_13_0290: alpha tubulin [K07374]
- LMJF_13_0300: alpha tubulin [K07374]
- LMJF_13_0310: alpha tubulin [K07374]
- LMJF_13_0320: alpha tubulin [K07374]
- LMJF_13_0330: alpha tubulin [K07374]
- LMJF_13_0340: alpha tubulin [K07374]
- LMJF_13_0350: alpha tubulin [K07374]
- LMJF_13_0360: alpha tubulin [K07374]
- LMJF_13_0370: alpha tubulin [K07374]
- LMJF_13_0380: alpha tubulin [K07374]
- LMJF_13_0390: alpha tubulin [K07374]
- LMJF_18_0560: putative vacuolar ATP synthase subunit C [K02148]
- RAB7 (LMJF_18_0890): putative rab7 GTP binding protein [K07897; EC 3.6.5.2]
- LMJF_19_0400: putative Qc-SNARE protein [K08517]
- LMJF_20_1120: putative phosphatidylinositol 3-kinase [K00914; EC 2.7.1.137]
- LMJF_21_1340: putative ATP synthase [K02144]
- LMJF_21_1790: putative vacuolar ATP synthase [K02155]
- LMJF_21_1800: putative vacuolar ATP synthase [K02155]
- LMJF_21_1860: beta tubulin [K07375]
- LMJF_22_1110: putative dynein heavy chain, cytosolic [K10413]
- LMJF_23_0130: putative vacuolar type h+ ATPase subunit [K02155]
- LMJF_23_0340: putative (H+)-ATPase G subunit [K02152]
- LMJF_23_1510: putative vacuolar proton translocating ATPase subunit A [K02154]
- LMJF_24_2010: putative phosphatidylinositol 3-kinase [K00914; EC 2.7.1.137]
- LMJF_25_1015: putative protein transport protein Sec61 gamma subunit [K07342]
- LMJF_27_1750: putative dynein heavy chain [K10414]
- LMJF_28_0640: hypothetical protein [K02153]
- LMJF_28_1160: putative vacuolar type h+ ATPase subunit [K02155]
- LMJF_28_2430: putative vacuolar ATP synthase subunit B [K02147]
- LMJF_30_3660: putative V-type ATPase, C subunit [K03661]
- LMJF_31_2600: putative calreticulin [K08057]
- LMJF_32_0920: putative vacuolar proton-ATPase-like protein [K02154]
- LMJF_33_0792: beta tubulin [K07375]
- LMJF_33_0794: beta tubulin [K07375]
- LMJF_33_0796: beta tubulin [K07375]
- LMJF_33_0798: beta tubulin [K07375]
- LMJF_33_0800: beta tubulin [K07375]
- LMJF_33_0802: beta tubulin [K07375]
- LMJF_33_0804: beta tubulin [K07375]
- LMJF_33_0806: beta tubulin [K07375]
- LMJF_33_0808: beta tubulin [K07375]
- LMJF_33_0810: beta tubulin [K07375]
- LMJF_33_0812: beta tubulin [K07375]
- LMJF_33_0814: beta tubulin [K07375]
- LMJF_33_0816: beta tubulin [K07375]
- LMJF_33_0818: beta tubulin [K07375]
- LMJF_33_0819: beta tubulin [K07375]
- LMJF_33_0820: beta tubulin [K07375]
- LMJF_34_3670: putative vacuolar ATP synthase catalytic subunit A [K02145; EC 7.1.2.2]
- LMJF_34_4160: putative dynein heavy chain [K10414]
- LMJF_35_0700: putative vacuolar ATP synthase subunit D [K02149]
- LMJF_36_3100: putative ATP synthase [K02150]

Compounds on the reference map, across all species
1-Phosphatidyl-1D-myo-inositol 3-phosphate

The pathway described above: Phagosome - Leishmania major
KEGG pathway lma04145
Class: Cellular Processes > Transport and catabolism

Phagocytosis is the process of taking in relatively large particles by a cell, and is a central mechanism in the tissue remodeling, inflammation, and defense against infectious agents. A phagosome is formed when the specific receptors on the phagocyte surface recognize ligands on the particle surface. After formation, nascent phagosomes progressively acquire digestive characteristics. This maturation of phagosomes involves regulated interaction with the other membrane organelles, including recycling endosomes, late endosomes and lysosomes. The fusion of phagosomes and lysosomes releases toxic products that kill most bacteria and degrade them into fragments. However, some bacteria have strategies to escape the bactericidal mechanisms associated with phagocytosis and survive within host phagocytes.

Related pathways
- Lysosome; Endocytosis
